UMP biosynthesis via de novo pathway in Aerolutibacter ruishenii

Class: Pyrimidine metabolism. Proteins placed by automatic annotation (unreviewed entries).

Sub-pathway: (S)-dihydroorotate from bicarbonate
Step 1 of 3: carbamoyl-phosphate synthase (glutamine-hydrolyzing) (EC 6.3.5.5); glutaminase (EC 3.5.1.2). Genes: carA (IP93_01079, A0A562LYV5)
  hydrogencarbonate + L-glutamine + 2 ATP + H2O = carbamoyl phosphate + L-glutamate + 2 ADP + phosphate + 2 H(+) [RHEA:18633]
  L-glutamine + H2O = L-glutamate + NH4(+) [RHEA:15889]
Step 1 of 3: carbamoyl-phosphate synthase (glutamine-hydrolyzing) (EC 6.3.5.5); carbamoyl-phosphate synthase (ammonia) (EC 6.3.4.16). Genes: carB (IP93_01080, A0A562LYK6)
  hydrogencarbonate + L-glutamine + 2 ATP + H2O = carbamoyl phosphate + L-glutamate + 2 ADP + phosphate + 2 H(+) [RHEA:18633]
  hydrogencarbonate + NH4(+) + 2 ATP = carbamoyl phosphate + 2 ADP + phosphate + 2 H(+) [RHEA:18029]
Step 2 of 3: aspartate carbamoyltransferase (EC 2.1.3.2). Genes: pyrB (IP93_02072, A0A562LPC2)
  carbamoyl phosphate + L-aspartate = N-carbamoyl-L-aspartate + phosphate + H(+) [RHEA:20013]

Sub-pathway: orotate from (S)-dihydroorotate (quinone route)
Step 1 of 1: dihydroorotate dehydrogenase (quinone) (EC 1.3.5.2). Genes: pyrD (IP93_01164, A0A562LWB0)
  (S)-dihydroorotate + a quinone = orotate + a quinol [RHEA:30187]

Sub-pathway: UMP from orotate
Step 1 of 2: orotate phosphoribosyltransferase (EC 2.4.2.10). Genes: pyrE (IP93_00800, A0A562M115)
  orotidine 5'-phosphate + diphosphate = orotate + 5-phospho-alpha-D-ribose 1-diphosphate [RHEA:10380]
Step 2 of 2: orotidine-5'-phosphate decarboxylase (EC 4.1.1.23). Genes: pyrF (IP93_00202, A0A562M2N2)
  orotidine 5'-phosphate + H(+) = UMP + CO2 [RHEA:11596]
